Benzoxazinoid biosynthesis in Oryza sativa subsp. japonica
Subsystem of Path2Models BMID000000142467, a genome-scale metabolic model of Oryza sativa subsp. japonica. It holds 1 reaction and 2 genes.
The model assigns no subsystems; reactions are grouped by the KEGG pathway of their KEGG reaction, so a group may be only a fragment of its pathway. Arrows are two-way because the pipeline did not curate directions.

reaction | equation | compartment | EC | gene rule | PMID
MNXR5141_i: (1S,2R)-1-C-(indol-3-yl)glycerol 3-phosphate D-glyceraldehyde-3-phosphate-lyase | indole + D-glyceraldehyde 3-phosphate ⇌ (1S,2R)-1-C-(indol-3-yl)glycerol 3-phosphate(2-) | intracellular | 4.1.2.8, 4.2.1.20 | Os03t0797000_01 or Os07t0182100_01 | -

Genes: Os03t0797000_01, Os07t0182100_01